Organism: Bartonella callosciuri. Proteins placed by automatic annotation (unreviewed entries).

Sub-pathway: N-formimidoyl-L-glutamate from L-histidine
Step 1 of 3: histidine ammonia-lyase (EC 4.3.1.3). Genes: hutH (HNQ69_001192, A0A840NUH0)
  L-histidine = trans-urocanate + NH4(+) [RHEA:21232]

Pathway: L-histidine degradation into L-glutamate (amino-acid degradation) in Bartonella callosciuri.
